# Nitrotoluene degradation - Dyadobacter pollutisoli
KEGG pathway dpf00633
Organism: Dyadobacter pollutisoli (Prokaryotes > Bacteria > Bacteroidota > Dyadobacter)
Projected from a reference pathway through KEGG orthologs, so not all of it need apply to this organism.
Class: Metabolism > Xenobiotics biodegradation and metabolism

## Reactions
  Trinitrotoluene => 4-Hydroxylamino-2,6-dinitrotoluene. Trinitrotoluene + 2 NADPH + 2 H+ <=> 4-Hydroxylamino-2,6-dinitrotoluene + 2 NADP+ + H2O (R08014, EC 1.-.-.-). Catalysed by N-ethylmaleimide reductase: ON006_00635, ON006_01730.
  Trinitrotoluene => 4-Hydroxylamino-2,6-dinitrotoluene. Trinitrotoluene + 2 NADH + 2 H+ <=> 4-Hydroxylamino-2,6-dinitrotoluene + 2 NAD+ + H2O (R08017, EC 1.-.-.-). Catalysed by N-ethylmaleimide reductase: ON006_00635, ON006_01730.
  Trinitrotoluene => 2-Hydroxylamino-4,6-dinitrotoluene. Trinitrotoluene + 2 NADH + 2 H+ <=> 2-Hydroxylamino-4,6-dinitrotoluene + 2 NAD+ + H2O (R08042, EC 1.-.-.-). Catalysed by N-ethylmaleimide reductase: ON006_00635, ON006_01730.
